# Protein homeostasis > ubiquitin-proteasome system > ubiquitin-fold protein conjugation > RUB/NEDD8 conjugation (neddylation) > RUB activating E1 heterodimer > large component ECR1

Organism: Erigeron canadensis
Source: MapMan bin assignment (PLAZA 5.0)

Genes assigned to this bin (1):
- ECA236G3497

Identifier: 19.2.2.3.2.1
Parent bin: Protein homeostasis > ubiquitin-proteasome system > ubiquitin-fold protein conjugation > RUB/NEDD8 conjugation (neddylation) > RUB activating E1 heterodimer
